Tyrosine, Tryptophan, and Phenylalanine Metabolism in Desulfatiglans anilini DSM 4660
Subsystem of EMBL GEMs Desulfatiglans anilini DSM 4660, a genome-scale metabolic model of Desulfatiglans anilini DSM 4660. It holds 19 reactions and 24 genes.
The model file names no subsystems; reactions are grouped by the subsystem or pathway that their identifiers have in BiGG, VMH, KEGG or MetaCyc, so a group may be only a fragment of its pathway.

reaction | equation | compartment | EC | gene rule | PMID
Indolepyruvate ferredoxin oxidoreductase | CoA + Indolepyruvate + Ferredoxin (oxidized form 4:2) <=> CO2 + H+ + Ferredoxin (reduced form 4:2) + S-2-(indol-3-yl)acetyl-CoA | cytosol | - | WP_028319866.1 and WP_028319867.1 and WP_035252933.1 and WP_051184395.1 | -
Indolepyruvate ferredoxin oxidoreductase (phenylpyvurate) | CoA + Phenylpyruvate + Ferredoxin (oxidized form 4:2) <=> CO2 + H+ + Phenylacetyl-CoA + Ferredoxin (reduced form 4:2) | cytosol | - | WP_028319866.1 and WP_028319867.1 and WP_035252933.1 and WP_051184395.1 | -
Indolepyruvate ferredoxin oxidoreductase (hydroxyphenylpyvurate) | 3-(4-Hydroxyphenyl)pyruvate + CoA + Ferredoxin (oxidized form 4:2) <=> CO2 + H+ + 4 Hydroxyphenylacetyl CoA C29H42N7O18P3S + Ferredoxin (reduced form 4:2) | cytosol | - | WP_028319866.1 and WP_028319867.1 and WP_035252933.1 and WP_051184395.1 | -
Phenylalanine transaminase | 2-Oxoglutarate + L-Phenylalanine <=> L-Glutamate + Phenylpyruvate | cytosol | 2.6.1.9 | WP_028320091.1 or WP_028320983.1 or WP_028321243.1 or WP_051184344.1 | -
Tyrosine transaminase | 2-Oxoglutarate + L-Tyrosine <=> 3-(4-Hydroxyphenyl)pyruvate + L-Glutamate | cytosol | 2.6.1.1, 2.6.1.5, 2.6.1.57 | WP_028320091.1 or WP_028320983.1 or WP_028321243.1 or WP_051184344.1 | -
Shikimate dehydrogenase | 3-Dehydroshikimate + H+ + NADPH <=> NADP+ + Shikimate | cytosol | 1.1.1.282 | WP_028319908.1 | -
Shikimate kinase | ATP + Shikimate => ADP + H+ + Shikimate 5-phosphate | cytosol | 2.7.1.71 | WP_035254635.1 or WP_051184350.1 | -
3-phosphoshikimate 1-carboxyvinyltransferase | Phosphoenolpyruvate + Shikimate 5-phosphate <=> 5-O-(1-Carboxyvinyl)-3-phosphoshikimate + Phosphate | cytosol | 2.5.1.19 | WP_028319907.1 | -
Chorismate synthase | 5-O-(1-Carboxyvinyl)-3-phosphoshikimate => Chorismate + Phosphate | cytosol | 4.2.3.5 | WP_028319913.1 | -
Anthranilate synthase | Chorismate + L-Glutamine => Anthranilate + L-Glutamate + H+ + Pyruvate | cytosol | 4.1.3.27 | WP_028319914.1 and WP_028319915.1 | -
Anthranilate phosphoribosyltransferase | Anthranilate + 5-Phospho-alpha-D-ribose 1-diphosphate => Diphosphate + N-(5-Phospho-D-ribosyl)anthranilate | cytosol | 2.4.2.18 | WP_028319916.1 | -
Phosphoribosylanthranilate isomerase (irreversible) | N-(5-Phospho-D-ribosyl)anthranilate => 1-(2-Carboxyphenylamino)-1-deoxy-D-ribulose 5-phosphate | cytosol | 5.3.1.24 | WP_028319918.1 or WP_051184655.1 | -
Indole-3-glycerol-phosphate synthase | 1-(2-Carboxyphenylamino)-1-deoxy-D-ribulose 5-phosphate + H+ => C'-(3-Indolyl)-glycerol 3-phosphate + CO2 + H2O | cytosol | 4.1.1.48 | WP_028319917.1 | -
Tryptophan synthase (indoleglycerol phosphate) | C'-(3-Indolyl)-glycerol 3-phosphate + L-Serine => Glyceraldehyde 3-phosphate + H2O + L-Tryptophan | cytosol | 4.2.1.20 | WP_028319920.1 or (WP_028319919.1 and WP_028319920.1) or (WP_028319920.1 and WP_028322440.1) | -
Tryptophan synthase (indoleglycerol phosphate) | C'-(3-Indolyl)-glycerol 3-phosphate => Glyceraldehyde 3-phosphate + Indole | cytosol | 4.2.1.20 | WP_028319920.1 | -
Tryptophan synthase (indole) | Indole + L-Serine => H2O + L-Tryptophan | cytosol | 4.2.1.20 | WP_028319919.1 or WP_028322440.1 | -
Chorismate mutase | Chorismate => Prephenate | cytosol | 5.4.99.5 | WP_051184347.1 or WP_051184348.1 | -
Prephenate dehydrogenase | NAD+ + Prephenate => 3-(4-Hydroxyphenyl)pyruvate + CO2 + NADH | cytosol | 1.3.1.12 | WP_051184347.1 | -
Prephenate dehydratase | H+ + Prephenate => CO2 + H2O + Phenylpyruvate | cytosol | 4.2.1.91 | WP_051184348.1 | -

Genes: WP_028319916.1, WP_028319914.1, WP_028319915.1, WP_051184347.1, WP_051184348.1, WP_028319913.1, WP_028319917.1, WP_028319866.1, WP_028319867.1, WP_035252933.1, WP_051184395.1, WP_028320091.1, WP_028320983.1, WP_028321243.1, WP_051184344.1, WP_028319918.1, WP_051184655.1, WP_028319907.1, WP_028319908.1, WP_035254635.1, WP_051184350.1, WP_028319920.1, WP_028319919.1, WP_028322440.1